Organism: Streptomyces antimycoticus. Proteins placed by automatic annotation (unreviewed entries).

Sub-pathway: dUMP from dCTP
Step 1 of 1: dCTP deaminase (dUMP-forming) (EC 3.5.4.30). Genes: dcd (SANT12839_051250, A0A4D4KEC2)
  dCTP + 2 H2O = dUMP + NH4(+) + diphosphate [RHEA:19205]

Sub-pathway: dUMP from dCTP (dUTP route)
Step 2 of 2: dUTP diphosphatase (EC 3.6.1.23). Genes: dut (SANT12839_069330, A0A4D4KA78)
  dUTP + H2O = dUMP + diphosphate + H(+) [RHEA:10248]

Pathway: dUMP biosynthesis (pyrimidine metabolism) in Streptomyces antimycoticus.
